A KEGG organism pathway
Organism: Candidatus Electrothrix communis (Prokaryotes > Bacteria > Thermodesulfobacteriota > Electrothrix)
Derived from the reference map by orthology, which does not show that the pathway is active here.

Reaction sequence 1
Step 1: UDP-glucose => UDP-glucuronate. UDP-glucose + H2O + 2 NAD+ <=> UDP-glucuronate + 2 NADH + 2 H+ (R00286, EC 1.1.1.22). Catalysed by UDPglucose 6-dehydrogenase: QTN59_14140.
Step 2: UDP-glucuronate <=> UDP-D-galacturonate (R01385, EC 5.1.3.6). Catalysed by UDP-glucuronate 4-epimerase: QTN59_06710.

Further reactions
* D-Glucuronate <=> L-Gulonate. L-Gulonate + NADP+ <=> D-Glucuronate + NADPH + H+ (R01481, EC 1.1.1.2). Catalysed by alcohol dehydrogenase (NADP+): QTN59_10180.

The pathway described above: Ascorbate and aldarate metabolism - Candidatus Electrothrix communis
KEGG pathway ecom00053
Class: Metabolism > Carbohydrate metabolism

Modules complete in this genome
* UDP-GlcA/GalA biosynthesis, UDP-Glc => UDP-GlcA => UDP-GalA (M00999)
